Xylan degradation in Ruminococcus champanellensis 18P13 = JCM 17042

Class: Glycan degradation. Proteins placed by automatic annotation (unreviewed entries).

Other members. Genes: RUM_23130 (D4LFB0)
